Organism: Rattus norvegicus (translated from human by orthology)
Evidence: text mining, prediction, high-throughput screens or automatic expansion of pathway diagrams; not curated as such by hand

Text-mined or predicted regulation:
- Phosphorylation at Ser17 by Prkcz [PhosphoNetworks]

Target: Psma6
Identifier: P60901
Protein name: Proteasome subunit alpha type-6